# Lipoic acid metabolism - Paenibacillus tianjinensis
KEGG pathway ptj00785
Organism: Paenibacillus tianjinensis (Prokaryotes > Bacteria > Bacilli > Paenibacillus)
Projected from a reference pathway through KEGG orthologs, so not all of it need apply to this organism.
Class: Metabolism > Metabolism of cofactors and vitamins

Pyruvate oxidation, pyruvate => acetyl-CoA (module M00307, complete in this genome)
1) Pyruvate + Thiamin diphosphate => 2-(alpha-Hydroxyethyl)thiamine diphosphate. Pyruvate + Thiamin diphosphate <=> 2-(alpha-Hydroxyethyl)thiamine diphosphate + CO2 (R00014, EC 1.2.4.1). Catalysed by pyruvate dehydrogenase E1 component subunit alpha: pdhA (JRJ22_14945); pyruvate dehydrogenase E1 component subunit beta: JRJ22_14940.
2) 2-(alpha-Hydroxyethyl)thiamine diphosphate + Enzyme N6-(lipoyl)lysine <=> [Dihydrolipoyllysine-residue acetyltransferase] S-acetyldihydrolipoyllysine + Thiamin diphosphate (R03270, EC 1.2.4.1). Catalysed by pyruvate dehydrogenase E1 component subunit alpha: pdhA; pyruvate dehydrogenase E1 component subunit beta: JRJ22_14940.
3) [Dihydrolipoyllysine-residue acetyltransferase] S-acetyldihydrolipoyllysine => Acetyl-CoA + Enzyme N6-(dihydrolipoyl)lysine. Acetyl-CoA + Enzyme N6-(dihydrolipoyl)lysine <=> CoA + [Dihydrolipoyllysine-residue acetyltransferase] S-acetyldihydrolipoyllysine (R02569, EC 2.3.1.12). Catalysed by pyruvate dehydrogenase E2 component (dihydrolipoyllysine-residue acetyltransferase): JRJ22_14935.
Alternative to steps 1-3: Pyruvate => Acetyl-CoA. Pyruvate + CoA + NAD+ <=> Acetyl-CoA + CO2 + NADH + H+ (R00209, EC 1.2.1.104). Catalysed by pyruvate dehydrogenase E1 component subunit alpha: pdhA; pyruvate dehydrogenase E1 component subunit beta: JRJ22_14940; dihydrolipoyl dehydrogenase: lpdA (JRJ22_14930), lpdA (JRJ22_20240); pyruvate dehydrogenase E2 component (dihydrolipoyllysine-residue acetyltransferase): JRJ22_14935. Alternatively: 2 Reduced ferredoxin + Acetyl-CoA + CO2 + 2 H+ <=> 2 Oxidized ferredoxin + Pyruvate + CoA (R01196, EC 1.2.7.1). Catalysed by pyruvate ferredoxin oxidoreductase alpha subunit: JRJ22_12785, JRJ22_15785; pyruvate ferredoxin oxidoreductase gamma subunit: JRJ22_12780, JRJ22_15790.
4) Enzyme N6-(dihydrolipoyl)lysine <=> Enzyme N6-(lipoyl)lysine. Enzyme N6-(dihydrolipoyl)lysine + NAD+ <=> Enzyme N6-(lipoyl)lysine + NADH + H+ (R07618, EC 1.8.1.4). Catalysed by dihydrolipoyl dehydrogenase: lpdA.

Lipoic acid biosynthesis, plants and bacteria, octanoyl-ACP => dihydrolipoyl-E2/H (module M00881, complete in this genome)
1) Octanoyl-[acp] => [Lipoyl-carrier protein E2]-N6-octanoyl-L-lysine. Octanoyl-[acp] + Lipoyl-carrier protein E2 <=> [Lipoyl-carrier protein E2]-N6-octanoyl-L-lysine + Acyl-carrier protein (R12427, EC 2.3.1.181). Catalysed by lipoyl(octanoyl) transferase: lipB (JRJ22_20220).
2) [Lipoyl-carrier protein E2]-N6-octanoyl-L-lysine => Enzyme N6-(dihydrolipoyl)lysine. [Lipoyl-carrier protein E2]-N6-octanoyl-L-lysine + [Fe-S] cluster scaffold protein carrying a [4Fe-4S]2+ cluster + 2 S-Adenosyl-L-methionine + 2 Reduced [2Fe-2S] ferredoxin + 8 H+ <=> Enzyme N6-(dihydrolipoyl)lysine + [Fe-S] cluster scaffold protein + 2 Hydrogen sulfide + 4 Fe2+ + 2 L-Methionine + 2 5'-Deoxyadenosine + 2 Oxidized [2Fe-2S] ferredoxin (R12423, EC 2.8.1.8). Catalysed by lipoyl synthase: lipA (JRJ22_24470).
3) From the substrate of step 1: Octanoyl-[acp] => [Glycine cleavage system H]-N6-octanoyl-L-lysine. Octanoyl-[acp] + Glycine cleavage system H <=> [Glycine cleavage system H]-N6-octanoyl-L-lysine + Acyl-carrier protein (R12428, EC 2.3.1.181). Catalysed by lipoyl(octanoyl) transferase: lipB.
4) [Glycine cleavage system H]-N6-octanoyl-L-lysine => Dihydrolipoylprotein. [Glycine cleavage system H]-N6-octanoyl-L-lysine + [Fe-S] cluster scaffold protein carrying a [4Fe-4S]2+ cluster + 2 S-Adenosyl-L-methionine + 2 Reduced [2Fe-2S] ferredoxin + 8 H+ <=> Dihydrolipoylprotein + [Fe-S] cluster scaffold protein + 2 Hydrogen sulfide + 4 Fe2+ + 2 L-Methionine + 2 5'-Deoxyadenosine + 2 Oxidized [2Fe-2S] ferredoxin (R12424, EC 2.8.1.8). Catalysed by lipoyl synthase: lipA.

Glycine cleavage system (module M00621, complete in this genome)
1) Glycine + Lipoylprotein <=> [Protein]-S8-aminomethyldihydrolipoyllysine + CO2 (R03425, EC 1.4.4.2). Catalysed by glycine cleavage system P protein (glycine dehydrogenase) subunit 1: gcvPA (JRJ22_26650); glycine cleavage system P protein (glycine dehydrogenase) subunit 2: gcvPB (JRJ22_26655).
2) [Protein]-S8-aminomethyldihydrolipoyllysine + Tetrahydrofolate <=> Dihydrolipoylprotein + 5,10-Methylenetetrahydrofolate + Ammonia (R04125, EC 2.1.2.10). Catalysed by glycine cleavage system T protein (aminomethyltransferase): gcvT (JRJ22_26645).
3) Dihydrolipoylprotein <=> Lipoylprotein. Dihydrolipoylprotein + NAD+ <=> Lipoylprotein + NADH + H+ (R03815, EC 1.8.1.4). Catalysed by dihydrolipoyl dehydrogenase: lpdA.
4) From the substrate of step 2: Glycine + Tetrahydrofolate => Ammonia + 5,10-Methylenetetrahydrofolate. Glycine + Tetrahydrofolate + NAD+ <=> 5,10-Methylenetetrahydrofolate + Ammonia + CO2 + NADH + H+ (R01221, EC 1.4.1.27). Catalysed by glycine cleavage system P protein (glycine dehydrogenase) subunit 1: gcvPA; glycine cleavage system P protein (glycine dehydrogenase) subunit 2: gcvPB; dihydrolipoyl dehydrogenase: lpdA; glycine cleavage system T protein (aminomethyltransferase): gcvT; glycine cleavage system H protein: gcvH (JRJ22_26635).

Further reactions
Dihydrolipoylprotein => Enzyme N6-(dihydrolipoyl)lysine. Dihydrolipoylprotein + Lipoyl-carrier protein E2 <=> Glycine cleavage system H + Enzyme N6-(dihydrolipoyl)lysine (R12432, EC 2.3.1.204). Catalysed by lipoyl-[GcvH]:protein N-lipoyltransferase: JRJ22_02100.
Links Enzyme N6-(dihydrolipoyl)lysine + 2-Methylpropanoyl-CoA and [Dihydrolipoyllysine-residue (2-methylpropanoyl)transferase] S-(2-methylpropanoyl)dihydrolipoyllysine. 2-Methylpropanoyl-CoA + Enzyme N6-(dihydrolipoyl)lysine <=> CoA + [Dihydrolipoyllysine-residue (2-methylpropanoyl)transferase] S-(2-methylpropanoyl)dihydrolipoyllysine (R02662, EC 2.3.1.168). Catalysed by 2-oxoisovalerate dehydrogenase E2 component (dihydrolipoyl transacylase): JRJ22_20225.
Links Enzyme N6-(dihydrolipoyl)lysine + (S)-2-Methylbutanoyl-CoA and [Dihydrolipoyllysine-residue (2-methylpropanoyl)transferase] S-(2-methylbutanoyl)dihydrolipoyllysine. (S)-2-Methylbutanoyl-CoA + Enzyme N6-(dihydrolipoyl)lysine <=> CoA + [Dihydrolipoyllysine-residue (2-methylpropanoyl)transferase] S-(2-methylbutanoyl)dihydrolipoyllysine (R03174, EC 2.3.1.168). Catalysed by 2-oxoisovalerate dehydrogenase E2 component (dihydrolipoyl transacylase): JRJ22_20225.
Links Enzyme N6-(dihydrolipoyl)lysine + 3-Methylbutanoyl-CoA and [Dihydrolipoyllysine-residue (2-methylpropanoyl)transferase] S-(3-methylbutanoyl)dihydrolipoyllysine. 3-Methylbutanoyl-CoA + Enzyme N6-(dihydrolipoyl)lysine <=> CoA + [Dihydrolipoyllysine-residue (2-methylpropanoyl)transferase] S-(3-methylbutanoyl)dihydrolipoyllysine (R04097, EC 2.3.1.168). Catalysed by 2-oxoisovalerate dehydrogenase E2 component (dihydrolipoyl transacylase): JRJ22_20225.
Links Thiamin diphosphate + 3-Methyl-2-oxobutanoic acid and 2-Methyl-1-hydroxypropyl-ThPP. 3-Methyl-2-oxobutanoic acid + Thiamin diphosphate <=> 2-Methyl-1-hydroxypropyl-ThPP + CO2 (R07599, EC 1.2.4.4). Catalysed by 2-oxoisovalerate dehydrogenase E1 component subunit alpha: JRJ22_20235; 2-oxoisovalerate dehydrogenase E1 component subunit beta: JRJ22_20230.
Links 2-Methyl-1-hydroxypropyl-ThPP + Enzyme N6-(lipoyl)lysine and Thiamin diphosphate + [Dihydrolipoyllysine-residue (2-methylpropanoyl)transferase] S-(2-methylpropanoyl)dihydrolipoyllysine. 2-Methyl-1-hydroxypropyl-ThPP + Enzyme N6-(lipoyl)lysine <=> [Dihydrolipoyllysine-residue (2-methylpropanoyl)transferase] S-(2-methylpropanoyl)dihydrolipoyllysine + Thiamin diphosphate (R07600, EC 1.2.4.4). Catalysed by 2-oxoisovalerate dehydrogenase E1 component subunit alpha: JRJ22_20235; 2-oxoisovalerate dehydrogenase E1 component subunit beta: JRJ22_20230.
Links Thiamin diphosphate + 4-Methyl-2-oxopentanoate and 3-Methyl-1-hydroxybutyl-ThPP. 4-Methyl-2-oxopentanoate + Thiamin diphosphate <=> 3-Methyl-1-hydroxybutyl-ThPP + CO2 (R07601, EC 1.2.4.4). Catalysed by 2-oxoisovalerate dehydrogenase E1 component subunit alpha: JRJ22_20235; 2-oxoisovalerate dehydrogenase E1 component subunit beta: JRJ22_20230.
Links 3-Methyl-1-hydroxybutyl-ThPP + Enzyme N6-(lipoyl)lysine and Thiamin diphosphate + [Dihydrolipoyllysine-residue (2-methylpropanoyl)transferase] S-(3-methylbutanoyl)dihydrolipoyllysine. 3-Methyl-1-hydroxybutyl-ThPP + Enzyme N6-(lipoyl)lysine <=> [Dihydrolipoyllysine-residue (2-methylpropanoyl)transferase] S-(3-methylbutanoyl)dihydrolipoyllysine + Thiamin diphosphate (R07602, EC 1.2.4.4). Catalysed by 2-oxoisovalerate dehydrogenase E1 component subunit alpha: JRJ22_20235; 2-oxoisovalerate dehydrogenase E1 component subunit beta: JRJ22_20230.
Links Thiamin diphosphate + (S)-3-Methyl-2-oxopentanoic acid and 2-Methyl-1-hydroxybutyl-ThPP. (S)-3-Methyl-2-oxopentanoic acid + Thiamin diphosphate <=> 2-Methyl-1-hydroxybutyl-ThPP + CO2 (R07603, EC 1.2.4.4). Catalysed by 2-oxoisovalerate dehydrogenase E1 component subunit alpha: JRJ22_20235; 2-oxoisovalerate dehydrogenase E1 component subunit beta: JRJ22_20230.
Links 2-Methyl-1-hydroxybutyl-ThPP + Enzyme N6-(lipoyl)lysine and Thiamin diphosphate + [Dihydrolipoyllysine-residue (2-methylpropanoyl)transferase] S-(2-methylbutanoyl)dihydrolipoyllysine. 2-Methyl-1-hydroxybutyl-ThPP + Enzyme N6-(lipoyl)lysine <=> [Dihydrolipoyllysine-residue (2-methylpropanoyl)transferase] S-(2-methylbutanoyl)dihydrolipoyllysine + Thiamin diphosphate (R07604, EC 1.2.4.4). Catalysed by 2-oxoisovalerate dehydrogenase E1 component subunit alpha: JRJ22_20235; 2-oxoisovalerate dehydrogenase E1 component subunit beta: JRJ22_20230.
(R)-Lipoate => Lipoyl-AMP. ATP + (R)-Lipoate <=> Diphosphate + Lipoyl-AMP (R07770, EC 6.3.1.20). Catalysed by lipoate---protein ligase: JRJ22_05315.
Octanoic acid => [Lipoyl-carrier protein E2]-N6-octanoyl-L-lysine. ATP + Octanoic acid + Lipoyl-carrier protein E2 <=> [Lipoyl-carrier protein E2]-N6-octanoyl-L-lysine + AMP + Diphosphate (R12429, EC 6.3.1.20). Catalysed by lipoate---protein ligase: JRJ22_05315.
(R)-Lipoate => Lipoylprotein. ATP + (R)-Lipoate + Glycine cleavage system H <=> Lipoylprotein + AMP + Diphosphate (R12433, EC 6.3.1.20). Catalysed by lipoate---protein ligase: JRJ22_05315.
Dihydrolipoate => Dihydrolipoyl-AMP. ATP + Dihydrolipoate <=> Dihydrolipoyl-AMP + Diphosphate (R12434). Catalysed by lipoate---protein ligase: JRJ22_05315.
(R)-Lipoate => Enzyme N6-(lipoyl)lysine. ATP + (R)-Lipoate + Lipoyl-carrier protein E2 <=> Enzyme N6-(lipoyl)lysine + AMP + Diphosphate (R12449, EC 6.3.1.20). Catalysed by lipoate---protein ligase: JRJ22_05315.

Modules complete in this genome
Glycine cleavage system (M00621)
Pyruvate oxidation, pyruvate => acetyl-CoA (M00307)
Lipoic acid biosynthesis, plants and bacteria, octanoyl-ACP => dihydrolipoyl-E2/H (M00881)
